L-kynurenine degradation in Flavobacterium chungangense

Class: Amino-acid degradation. Proteins placed by automatic annotation (unreviewed entries).

Sub-pathway: L-alanine and anthranilate from L-kynurenine
Step 1 of 1: kynureninase (EC 3.7.1.3). Genes: kynU (FLACHUCJ7_01907, A0A6V6YYF2)
  L-kynurenine + H2O = anthranilate + L-alanine + H(+) [RHEA:16813]
  3-hydroxy-L-kynurenine + H2O = 3-hydroxyanthranilate + L-alanine + H(+) [RHEA:25143]
